One subsystem of EMBL GEMs Salinisphaera hydrothermalis C41B8, a genome-scale metabolic model of Salinisphaera hydrothermalis C41B8: 31 reactions and 28 genes.
The model file names no subsystems; reactions are grouped by the subsystem or pathway that their identifiers have in BiGG, VMH, KEGG or MetaCyc, so a group may be only a fragment of its pathway.

reaction | equation | compartment | EC | gene rule | PMID
L-alanyl-gamma-L-glutamate peptidase | L-alanine-L-glutamate + H2O -> L-Alanine + L-Glutamate | cytosol | 3.4.13.18 | WP_037334439.1 | -
Murein D,D-endopeptidase (murein5px4p) (periplasm) | H2O + Two disacharide linked murein units, pentapeptide crosslinked tetrapeptide (A2pm->D-ala) (middle of chain) -> Two linked disacharide pentapeptide and tetrapeptide murein units (uncrosslinked, middle of chain) | periplasm | - | WP_051883751.1 | -
Murein D,D-endopeptidase (murein4px4px4p) (periplasm) | H2O + Three disacharide linked murein units (tetrapeptide crosslinked tetrapeptide (A2pm->D-ala) & tetrapeptide corsslinked tetrapeptide (A2pm->D-ala)) (middle of chain) -> Three disacharide linked murein units (tetrapeptide crosslinked tetrapeptide (A2pm->D-ala), one uncrosslinked tetrapaptide) (middle of chain) | periplasm | - | WP_051883751.1 | -
Murein lytic transglycosylase (murein4px4p4p) (periplasm) | Three disacharide linked murein units (tetrapeptide crosslinked tetrapeptide (A2pm->D-ala), one uncrosslinked tetrapaptide) (middle of chain) -> N-Acetyl-D-glucosamine(anhydrous)N-Acetylmuramyl-tetrapeptide + Two disacharide linked murein units, tetrapeptide corsslinked tetrapeptide (A2pm->D-ala) (middle of chain) | periplasm | - | WP_037332938.1 or WP_037337499.1 or WP_051882532.1 or WP_051883378.1 or WP_084188551.1 | -
N-Acetyl-D-glucosamine(anhydrous)N-Acetylmuramyl-tetrapeptide amidase (periplasm) | N-Acetyl-D-glucosamine(anhydrous)N-Acetylmuramyl-tetrapeptide + H2O -> L-alanine-D-glutamate-meso-2,6-diaminoheptanedioate-D-alanine + N-Acetyl-D-glucosamine(anhydrous)N-Acetylmuramic acid | periplasm | - | WP_084188739.1 or WP_084189128.1 | -
Tetrapeptide (LalaDgluMdapDala) transport via ABC system (periplasm) | ATP [cytosol] + H2O [cytosol] + L-alanine-D-glutamate-meso-2,6-diaminoheptanedioate-D-alanine [periplasm] -> L-alanine-D-glutamate-meso-2,6-diaminoheptanedioate-D-alanine [cytosol] + ADP [cytosol] + H+ [cytosol] + Phosphate [cytosol] | several | - | WP_037339985.1 and WP_037339988.1 and WP_037341519.1 and WP_051883619.1 and WP_084189067.1 | -
Tetrapeptide L,D-carboxypeptidase | L-alanine-D-glutamate-meso-2,6-diaminoheptanedioate-D-alanine + H2O -> L-alanine-D-glutamate-meso-2,6-diaminoheptanedioate + D-Alanine | cytosol | - | WP_051883781.1 | -
UDP-N-acetylmuramate:L-alanyl-gamma-D-glutamyl-meso-diaminopimelate ligase | L-alanine-D-glutamate-meso-2,6-diaminoheptanedioate + ATP + UDP-N-acetylmuramate -> ADP + H+ + Phosphate + UDP-N-acetylmuramoyl-L-alanyl-D-gamma-glutamyl-meso-2,6-diaminopimelate | cytosol | - | WP_037334868.1 | -
UDP-N-acetylmuramate:L-alanyl-gamma-D-glutamyl-meso-diaminopimelate-D-alanine ligase | L-alanine-D-glutamate-meso-2,6-diaminoheptanedioate-D-alanine + ATP + UDP-N-acetylmuramate -> ADP + H+ + Phosphate + UDP-N-acetylmuramoyl-L-alanyl-D-gamma-glutamyl-meso-2,6-diaminopimelate-D-alanine | cytosol | - | WP_037334868.1 | -
UDP-N-acetylmuramoyl-L-alanyl-D-gamma-glutamyl-meso-2,6-diaminopimelate-D-alanine L,D-carboxypeptidase | H2O + UDP-N-acetylmuramoyl-L-alanyl-D-gamma-glutamyl-meso-2,6-diaminopimelate-D-alanine -> D-Alanine + UDP-N-acetylmuramoyl-L-alanyl-D-gamma-glutamyl-meso-2,6-diaminopimelate | cytosol | - | WP_051883781.1 | -
GlcNAc-anhMurNAc transport in via proton symport (periplasm) | N-Acetyl-D-glucosamine(anhydrous)N-Acetylmuramic acid [periplasm] + H+ [periplasm] -> N-Acetyl-D-glucosamine(anhydrous)N-Acetylmuramic acid [cytosol] + H+ [cytosol] | several | - | WP_051883452.1 | -
N-Acetyl-D-glucosamine(anhydrous)N-Acetylmuramyl beta -1,4-N-acetylglucosaminidase | N-Acetyl-D-glucosamine(anhydrous)N-Acetylmuramic acid + H2O -> N-Acetyl-D-glucosamine + 1,6-anhydrous-N-Acetylmuramate | cytosol | - | WP_037337844.1 or WP_037338779.1 | -
N-acetylglucosamine kinase | N-Acetyl-D-glucosamine + ATP -> N-Acetyl-D-glucosamine 6-phosphate + ADP + H+ | cytosol | 2.7.1.59 | - | -
1,6-anhydrous-N-Acetylmuramate kinase | 1,6-anhydrous-N-Acetylmuramate + ATP + H2O -> N-acetylmuramate 6-phosphate + ADP + H+ | cytosol | - | WP_037339668.1 | -
GlcNAc-anhMurNAc tetrapeptide transport in via proton symport (periplasm) | N-Acetyl-D-glucosamine(anhydrous)N-Acetylmuramyl-tetrapeptide [periplasm] + H+ [periplasm] -> N-Acetyl-D-glucosamine(anhydrous)N-Acetylmuramyl-tetrapeptide [cytosol] + H+ [cytosol] | several | - | WP_051883452.1 | -
N-Acetyl-D-glucosamine(anhydrous)N-Acetylmuramyl-tetrapeptide amidase | N-Acetyl-D-glucosamine(anhydrous)N-Acetylmuramyl-tetrapeptide + H2O -> L-alanine-D-glutamate-meso-2,6-diaminoheptanedioate-D-alanine + N-Acetyl-D-glucosamine(anhydrous)N-Acetylmuramic acid | cytosol | - | WP_037333888.1 or WP_037339737.1 | -
N-Acetyl-D-glucosamine(anhydrous)N-Acetylmuramyl-tetrapeptide L,D-carboxypeptidase | N-Acetyl-D-glucosamine(anhydrous)N-Acetylmuramyl-tetrapeptide + H2O -> D-Alanine + N-Acetyl-D-glucosamine(anhydrous)N-Acetylmuramyl-tripeptide | cytosol | - | WP_051883781.1 | -
N-Acetyl-D-glucosamine(anhydrous)N-Acetylmuramyl-tripeptide amidase | N-Acetyl-D-glucosamine(anhydrous)N-Acetylmuramyl-tripeptide + H2O -> L-alanine-D-glutamate-meso-2,6-diaminoheptanedioate + N-Acetyl-D-glucosamine(anhydrous)N-Acetylmuramic acid | cytosol | - | WP_037333888.1 or WP_037339737.1 | -
N-Acetyl-D-glucosamine(anhydrous)N-Acetylmuramyl-tripeptide beta -1,4-N-acetylglucosaminidase | N-Acetyl-D-glucosamine(anhydrous)N-Acetylmuramyl-tripeptide + H2O -> N-Acetyl-D-glucosamine + 1,6-anhydrous-N-Acetylmuramyl-tripeptide | cytosol | - | WP_037337844.1 or WP_037338779.1 | -
Anhydrous-N-Acetylmuramyl-tripeptide amidase | 1,6-anhydrous-N-Acetylmuramyl-tripeptide + H2O -> L-alanine-D-glutamate-meso-2,6-diaminoheptanedioate + 1,6-anhydrous-N-Acetylmuramate | cytosol | - | WP_037333888.1 or WP_037339737.1 | -
N-Acetyl-D-glucosamine(anhydrous)N-Acetylmuramyl-tetrapeptide beta -1,4-N-acetylglucosaminidase | N-Acetyl-D-glucosamine(anhydrous)N-Acetylmuramyl-tetrapeptide + H2O -> N-Acetyl-D-glucosamine + 1,6-anhydrous-N-Acetylmuramyl-tetrapeptide | cytosol | - | WP_037337844.1 or WP_037338779.1 | -
Anhydrous-N-Acetylmuramyl-tetrapeptide amidase | 1,6-anhydrous-N-Acetylmuramyl-tetrapeptide + H2O -> L-alanine-D-glutamate-meso-2,6-diaminoheptanedioate-D-alanine + 1,6-anhydrous-N-Acetylmuramate | cytosol | - | WP_037333888.1 or WP_037339737.1 | -
Anhydrous-N-Acetylmuramyl-tetrapeptide L,D-carboxypeptidase | 1,6-anhydrous-N-Acetylmuramyl-tetrapeptide + H2O -> D-Alanine + 1,6-anhydrous-N-Acetylmuramyl-tripeptide | cytosol | - | WP_051883781.1 | -
Murein D,D-endopeptidase (murein4px4p) (periplasm) | H2O + Two disacharide linked murein units, tetrapeptide corsslinked tetrapeptide (A2pm->D-ala) (middle of chain) -> Two linked disacharide tetrapeptide murein units (uncrosslinked, middle of chain) | periplasm | - | WP_051883751.1 | -
Murein lytic transglycosylase (murein4p4p) (periplasm) | Two linked disacharide tetrapeptide murein units (uncrosslinked, middle of chain) -> 2 N-Acetyl-D-glucosamine(anhydrous)N-Acetylmuramyl-tetrapeptide | periplasm | - | WP_037332938.1 or WP_037337499.1 or WP_051882532.1 or WP_051883378.1 or WP_084188551.1 | -
Murein L,D-endopeptidase (murein5px3p) (periplasm) | H2O + Two disacharide linked murein units, pentapeptide corsslinked tripeptide (A2pm->A2pm) (middle of chain) -> Two linked disacharide pentapeptide and tripeptide murein units (uncrosslinked, middle of chain) | periplasm | - | WP_051883166.1 or WP_051883500.1 or WP_051883574.1 or WP_051883579.1 or WP_051883673.1 or WP_084188436.1 | -
Murein lytic transglycosylase (murein4p3p) (periplasm) | Two linked disacharide tetrapeptide and tripeptide murein units (uncrosslinked, middle of chain) -> N-Acetyl-D-glucosamine(anhydrous)N-Acetylmuramyl-tripeptide + N-Acetyl-D-glucosamine(anhydrous)N-Acetylmuramyl-tetrapeptide | periplasm | - | WP_037332938.1 or WP_037337499.1 or WP_051882532.1 or WP_051883378.1 or WP_084188551.1 | -
N-Acetyl-D-glucosamine(anhydrous)N-Acetylmuramyl-tripeptide amidase (periplasm) | N-Acetyl-D-glucosamine(anhydrous)N-Acetylmuramyl-tripeptide + H2O -> L-alanine-D-glutamate-meso-2,6-diaminoheptanedioate + N-Acetyl-D-glucosamine(anhydrous)N-Acetylmuramic acid | periplasm | - | WP_084188739.1 or WP_084189128.1 | -
Tripeptide (LalaDgluMdap) transport via ABC system (periplasm) | ATP [cytosol] + H2O [cytosol] + L-alanine-D-glutamate-meso-2,6-diaminoheptanedioate [periplasm] -> L-alanine-D-glutamate-meso-2,6-diaminoheptanedioate [cytosol] + ADP [cytosol] + H+ [cytosol] + Phosphate [cytosol] | several | - | WP_037339985.1 and WP_037339988.1 and WP_037341519.1 and WP_051883619.1 and WP_084189067.1 | -
GlcNAc-anhMurNAc tripeptide transport in via proton symport (periplasm) | N-Acetyl-D-glucosamine(anhydrous)N-Acetylmuramyl-tripeptide [periplasm] + H+ [periplasm] -> N-Acetyl-D-glucosamine(anhydrous)N-Acetylmuramyl-tripeptide [cytosol] + H+ [cytosol] | several | - | WP_051883452.1 | -
Murein lytic transglycosylase (murein3p3p) (periplasm) | Two linked disacharide tripeptide murein units (uncrosslinked, middle of chain) -> 2 N-Acetyl-D-glucosamine(anhydrous)N-Acetylmuramyl-tripeptide | periplasm | - | WP_037332938.1 or WP_037337499.1 or WP_051882532.1 or WP_051883378.1 or WP_084188551.1 | -

Subsystem: Murein Recycling